# Amino acid metabolism > degradation > branched-chain amino acid > leucine > methylglutaconyl-CoA hydratase

Organism: Lactuca sativa
Source: MapMan bin assignment (PLAZA 5.0)

Genes assigned to this bin (1):
- Lsat_1_v5_gn_6_93941

Identifier: 4.2.7.5.3
Parent bin: Amino acid metabolism > degradation > branched-chain amino acid > leucine
